Phospholipid metabolism in Owenia fusiformis

Class: Lipid metabolism. Proteins placed by automatic annotation (unreviewed entries).

Other members. Genes: OFUS_LOCUS5448 (A0A8J1UUQ5), OFUS_LOCUS9994 (A0A8J1XGP3)
